RNA biosynthesis > DNA-dependent RNA polymerase complexes > RNA polymerase I complex > subunit NRPA1
Zea mays, MapMan bin assignment (MapMan store resource 537)

Identifier: 15.1.1.1
Parent bin: RNA biosynthesis > DNA-dependent RNA polymerase complexes > RNA polymerase I complex

Genes assigned to this bin (1):
- LOC100279825 (DNA-directed RNA polymerase I subunit 1)
